Purine nucleoside salvage in Methylomicrobium album BG8

Class: Purine metabolism. Proteins placed by automatic annotation (unreviewed entries).

Member: S-methyl-5'-thioinosine phosphorylase (EC 2.4.2.44). Genes: Metal_1608 (H8GM26)
  S-methyl-5'-thioinosine + phosphate = 5-(methylsulfanyl)-alpha-D-ribose 1-phosphate + hypoxanthine [RHEA:30643]
